Transport, Outer Membrane Porin in Desulfobacula toluolica Tol2
Subsystem of EMBL GEMs Desulfobacula toluolica Tol2, a genome-scale metabolic model of Desulfobacula toluolica Tol2. It holds 55 reactions and 3 genes.
The model file names no subsystems; reactions are grouped by the subsystem or pathway that their identifiers have in BiGG, VMH, KEGG or MetaCyc, so a group may be only a fragment of its pathway.

reaction | equation | compartment | EC | gene rule | PMID
ACtex: Acetate transport via diffusion (extracellular to periplasm) | Acetate [extracellular space] <=> Acetate [periplasm] | several | - | WP_014956488.1 or WP_014958992.1 | -
ASNtex: L-asparagine transport via diffusion (extracellular to periplasm) | L-Asparagine [extracellular space] <=> L-Asparagine [periplasm] | several | - | - | -
ASO3tex: Arsenite transport via diffusion (extracellular to periplasm) | Arsenite [extracellular space] <=> Arsenite [periplasm] | several | - | - | -
ASPtex: L-aspartate transport via diffusion (extracellular to periplasm) | L-Aspartate [extracellular space] <=> L-Aspartate [periplasm] | several | - | - | -
BUTSO3tex: Butanesulfonate transport via diffusion (extracellular to periplasm) | Butanesulfonate [extracellular space] <=> Butanesulfonate [periplasm] | several | - | WP_014956488.1 or WP_014958992.1 | -
BUTtex: Butyrate transport via diffusion (extracellular to periplasm) | Butyrate (n-C4:0) [extracellular space] <=> Butyrate (n-C4:0) [periplasm] | several | - | WP_014956488.1 or WP_014958992.1 | -
CA2tex: Calcium (Ca+2) transport via diffusion (extracellular to periplasm) | Calcium [extracellular space] <=> Calcium [periplasm] | several | 3.6.3.8 | WP_014956488.1 or WP_014958992.1 | -
CD2tex: Cadmium (Cd+2) transport via diffusion (extracellular to periplasm) | Cadmium [extracellular space] <=> Cadmium [periplasm] | several | - | WP_014956488.1 or WP_014958992.1 | -
CHTBStex: Chitobiose transport via diffusion (extracellular to periplasm) | N,N'-diacetylchitobiose [extracellular space] <=> N,N'-diacetylchitobiose [periplasm] | several | - | - | -
CLtex: Chloride (Cl-1) transport via diffusion (extracellular to periplasm) | Chloride [extracellular space] <=> Chloride [periplasm] | several | - | WP_014956488.1 or WP_014958992.1 | -
CO2tex: CO2 transport via diffusion (extracellular to periplasm) | CO2 [extracellular space] <=> CO2 [periplasm] | several | - | WP_014956488.1 or WP_014958992.1 | -
COBALT2tex: Cobalt (Co+2) transport via diffusion (extracellular to periplasm) | Co2+ [extracellular space] <=> Co2+ [periplasm] | several | - | WP_014956488.1 or WP_014958992.1 | -
CU2tex: Copper (Cu+2) transport via diffusion (extracellular to periplasm) | Cu2+ [extracellular space] <=> Cu2+ [periplasm] | several | - | WP_014956488.1 or WP_014958992.1 | -
CYStex: L-cysteine transport via diffusion (extracellular to periplasm) | L-Cysteine [extracellular space] <=> L-Cysteine [periplasm] | several | - | - | -
DCAtex: Decanoate transport via diffusion (extracellular to periplasm) | Decanoate (n-C10:0) [extracellular space] <=> Decanoate (n-C10:0) [periplasm] | several | - | - | -
ETHSO3tex: Ethanesulfonate transport via diffusion (extracellular to periplasm) | Ethanesulfonate [extracellular space] <=> Ethanesulfonate [periplasm] | several | - | WP_014956488.1 or WP_014958992.1 | -
ETOHtex: Ethanol transport via diffusion (extracellular to periplasm) | Ethanol [extracellular space] <=> Ethanol [periplasm] | several | - | WP_014956488.1 or WP_014958992.1 | -
FE2tex: Iron (II) transport via diffusion (extracellular to periplasm) | Fe2+ [extracellular space] <=> Fe2+ [periplasm] | several | - | WP_014956488.1 or WP_014958992.1 | -
FORtex: Formate transport via diffusion (extracellular to periplasm) | Formate [extracellular space] <=> Formate [periplasm] | several | - | WP_014956488.1 or WP_014958992.1 | -
G3PEtex: Glycero-3-phosphoethanolamine transport via diffusion (extracellular to periplasm) | Sn-Glycero-3-phosphoethanolamine [extracellular space] <=> Sn-Glycero-3-phosphoethanolamine [periplasm] | several | - | - | -
GLCURtex: D-glucuronat transport via diffusion (extracellular to periplasm) | D-Glucuronate [extracellular space] <=> D-Glucuronate [periplasm] | several | - | WP_014956488.1 or WP_014958992.1 | -
GLYCAtex: D-glycerate transport via diffusion (extracellular to periplasm) | (R)-Glycerate [extracellular space] <=> (R)-Glycerate [periplasm] | several | - | - | -
GLYCtex: Glycerol transport via diffusion (extracellular to periplasm) | Glycerol [extracellular space] <=> Glycerol [periplasm] | several | - | WP_014956488.1 or WP_014958992.1 | -
H2Otex: H2O transport via diffusion (extracellular to periplasm) | H2O [extracellular space] <=> H2O [periplasm] | several | - | WP_014956488.1 or WP_014958992.1 or WP_083863405.1 (can also be spontaneous) | -
H2tex: Hydrogen transport via diffusion (extracellular to periplasm) | H2 [extracellular space] <=> H2 [periplasm] | several | - | WP_014956488.1 or WP_014958992.1 | -
Htex: Proton transport via diffusion (extracellular to periplasm) | H+ [extracellular space] <=> H+ [periplasm] | several | - | WP_014956488.1 or WP_014958992.1 | -
HXAtex: Hexanoate transport via diffusion (extracellular to periplasm) | Hexanoate (n-C6:0) [extracellular space] <=> Hexanoate (n-C6:0) [periplasm] | several | - | - | -
HYXNtex: Hypoxanthine transport via diffusion (extracellular to periplasm) | Hypoxanthine [extracellular space] <=> Hypoxanthine [periplasm] | several | - | WP_014956488.1 or WP_014958992.1 | -
ILEtex: L-isoleucine transport via diffusion (extracellular to periplasm) | L-Isoleucine [extracellular space] <=> L-Isoleucine [periplasm] | several | - | WP_014956488.1 or WP_014958992.1 | -
ISETACtex: Isethionate transport via diffusion (extracellular to periplasm) | Isethionic acid [extracellular space] <=> Isethionic acid [periplasm] | several | - | WP_014956488.1 or WP_014958992.1 | -
Ktex: Potassium transport via diffusion (extracellular to periplasm) | Potassium [extracellular space] <=> Potassium [periplasm] | several | - | WP_014956488.1 or WP_014958992.1 | -
LEUtex: L-leucine transport via diffusion (extracellular to periplasm) | L-Leucine [extracellular space] <=> L-Leucine [periplasm] | several | - | WP_014956488.1 or WP_014958992.1 | -
LYStex: L-lysine transport via diffusion (extracellular to periplasm) | L-Lysine [extracellular space] <=> L-Lysine [periplasm] | several | - | WP_014956488.1 or WP_014958992.1 | -
MEOHtex: Methanol transport via diffusion (extracellular to periplasm) | Methanol [extracellular space] <=> Methanol [periplasm] | several | - | WP_014956488.1 or WP_014958992.1 | -
MG2tex: Magnesium (Mg+2) transport via diffusion (extracellular to periplasm) | Magnesium [extracellular space] <=> Magnesium [periplasm] | several | - | WP_014956488.1 or WP_014958992.1 | -
MNtex: Manganese (Mn+2) transport via diffusion (extracellular to periplasm) | Mn2+ [extracellular space] <=> Mn2+ [periplasm] | several | - | WP_014956488.1 or WP_014958992.1 | -
MOBDtex: Molybdate transport via diffusion (extracellular to periplasm) | Molybdate [extracellular space] <=> Molybdate [periplasm] | several | - | WP_014956488.1 or WP_014958992.1 | -
MSO3tex: Methanesulfonate transport via diffusion (extracellular to periplasm) | Methanesulfonate [extracellular space] <=> Methanesulfonate [periplasm] | several | - | WP_014956488.1 or WP_014958992.1 | -
N2Otex: Nitrious oxide transport via diffusion (extracellular to periplasm) | Nitrous oxide [extracellular space] <=> Nitrous oxide [periplasm] | several | - | - | -
NAtex: Sodium transport via diffusion (extracellular to periplasm) | Sodium [extracellular space] <=> Sodium [periplasm] | several | - | WP_014956488.1 or WP_014958992.1 | -
NH4tex: Ammonia transport via diffusion (extracellular to periplasm) | Ammonium [extracellular space] <=> Ammonium [periplasm] | several | - | WP_014956488.1 or WP_014958992.1 (can also be spontaneous) | -
NO2tex: Nitrite transport via diffusion (extracellular to periplasm) | Nitrite [extracellular space] <=> Nitrite [periplasm] | several | - | WP_014956488.1 or WP_014958992.1 | -
NO3tex: Nitrate transport via diffusion (extracellular to periplasm) | Nitrate [extracellular space] <=> Nitrate [periplasm] | several | - | WP_014956488.1 or WP_014958992.1 | -
OCTAtex: Octanoate transport via diffusion (extracellular to periplasm) | Octanoate (n-C8:0) [extracellular space] <=> Octanoate (n-C8:0) [periplasm] | several | - | - | -
PItex: Phosphate transport via diffusion (extracellular to periplasm) | Phosphate [extracellular space] <=> Phosphate [periplasm] | several | - | WP_014956488.1 or WP_014958992.1 | -
PPAtex: Propionate transport via diffusion | Propionate (n-C3:0) [extracellular space] <=> Propionate (n-C3:0) [periplasm] | several | - | WP_014956488.1 or WP_014958992.1 | -
PROGLYtex: L-Prolinylglycine transport via diffusion (extracellular to periplasm) | L-Prolinylglycine [extracellular space] <=> L-Prolinylglycine [periplasm] | several | - | - | -
PTRCtex: Putrescine transport via diffusion (extracellular to periplasm) | Putrescine [extracellular space] <=> Putrescine [periplasm] | several | - | - | -
PYRtex: Pyruvate transport via diffusion (extracellular to periplasm) | Pyruvate [extracellular space] <=> Pyruvate [periplasm] | several | - | WP_014956488.1 or WP_014958992.1 | -
RIBtex: Ribose transport via diffusion (extracellular to periplasm) | D-Ribose [extracellular space] <=> D-Ribose [periplasm] | several | - | - | -
SO4tex: Sulfate transport via diffusion (extracellular to periplasm) | Sulfate [extracellular space] <=> Sulfate [periplasm] | several | - | WP_014956488.1 or WP_014958992.1 | -
SULFACtex: Sulfoaceate transport via diffusion (extracellular to periplasm) | Sulfoacetate [extracellular space] <=> Sulfoacetate [periplasm] | several | - | WP_014956488.1 or WP_014958992.1 | -
TARTRDtex: D-tartrate transport via diffusion (extracellular to periplasm) | D-tartrate [extracellular space] <=> D-tartrate [periplasm] | several | - | - | -
VALtex: L-valine transport via diffusion (extracellular to periplasm) | L-Valine [extracellular space] <=> L-Valine [periplasm] | several | - | WP_014956488.1 or WP_014958992.1 | -
Zn2tex: Zinc (Zn+2) transport via diffusion (extracellular to periplasm) | Zinc [extracellular space] <=> Zinc [periplasm] | several | - | WP_014956488.1 or WP_014958992.1 | -